7,8-dihydroneopterin triphosphate biosynthesis in Mycetocola zhadangensis

Class: Cofactor biosynthesis. Proteins placed by automatic annotation (unreviewed entries).

Sub-pathway: 7,8-dihydroneopterin triphosphate from GTP
Step 1 of 1: GTP cyclohydrolase I (EC 3.5.4.16). Genes: folE (D9V28_10555, A0A3L7J7W5)
  GTP + H2O = 7,8-dihydroneopterin 3'-triphosphate + formate + H(+) [RHEA:17473]
